Pathway: Fatty acid degradation - Magnetospirillum sp. XM-1
KEGG pathway magx00071
Organism: Magnetospirillum sp. XM-1 (Prokaryotes > Bacteria > Alphaproteobacteria > Magnetospirillum)
Derived from the reference map by orthology, which does not show that the pathway is active here.
Class: Metabolism > Lipid metabolism

beta-Oxidation (module M00087, complete in this genome):
(1) Palmitoyl-CoA => trans-Hexadec-2-enoyl-CoA. Palmitoyl-CoA + FAD <=> trans-Hexadec-2-enoyl-CoA + FADH2 (R01279, EC 1.3.8.7). Catalysed by acyl-CoA dehydrogenase: XM1_2283, XM1_2277, XM1_3398.
(2) trans-Hexadec-2-enoyl-CoA <=> (S)-3-Hydroxyhexadecanoyl-CoA. (S)-3-Hydroxyhexadecanoyl-CoA <=> trans-Hexadec-2-enoyl-CoA + H2O (R04738, EC 4.2.1.17). Catalysed by enoyl-CoA hydratase: XM1_4791, paaF (XM1_3407), paaF (XM1_2268).
(3) (S)-3-Hydroxyhexadecanoyl-CoA <=> 3-Oxopalmitoyl-CoA. (S)-3-Hydroxyhexadecanoyl-CoA + NAD+ <=> 3-Oxopalmitoyl-CoA + NADH + H+ (R04737, EC 1.1.1.35). Catalysed by 3-hydroxyacyl-CoA dehydrogenase: fadB (XM1_3885).
(4) 3-Oxopalmitoyl-CoA <=> Tetradecanoyl-CoA + Acetyl-CoA. Tetradecanoyl-CoA + Acetyl-CoA <=> CoA + 3-Oxopalmitoyl-CoA (R03991, EC 2.3.1.16). Catalysed by acetyl-CoA acyltransferase: XM1_3884.
(5) Tetradecanoyl-CoA => trans-Tetradec-2-enoyl-CoA. Tetradecanoyl-CoA + FAD <=> trans-Tetradec-2-enoyl-CoA + FADH2 (R03990, EC 1.3.8.7). Catalysed by acyl-CoA dehydrogenase: XM1_2283, XM1_2277, XM1_3398.
(6) trans-Tetradec-2-enoyl-CoA <=> (S)-3-Hydroxytetradecanoyl-CoA. (S)-3-Hydroxytetradecanoyl-CoA <=> trans-Tetradec-2-enoyl-CoA + H2O (R04740, EC 4.2.1.17). Catalysed by enoyl-CoA hydratase: XM1_4791, paaF.
(7) (S)-3-Hydroxytetradecanoyl-CoA <=> 3-Oxotetradecanoyl-CoA. (S)-3-Hydroxytetradecanoyl-CoA + NAD+ <=> 3-Oxotetradecanoyl-CoA + NADH (R04739, EC 1.1.1.35). Catalysed by 3-hydroxyacyl-CoA dehydrogenase: fadB.
(8) 3-Oxotetradecanoyl-CoA <=> Lauroyl-CoA + Acetyl-CoA. Lauroyl-CoA + Acetyl-CoA <=> CoA + 3-Oxotetradecanoyl-CoA (R03858, EC 2.3.1.16). Catalysed by acetyl-CoA acyltransferase: XM1_3884.
(9) Lauroyl-CoA => 2-trans-Dodecenoyl-CoA. Lauroyl-CoA + FAD <=> 2-trans-Dodecenoyl-CoA + FADH2 (R03857, EC 1.3.8.7). Catalysed by acyl-CoA dehydrogenase: XM1_2283, XM1_2277, XM1_3398.
(10) 2-trans-Dodecenoyl-CoA <=> (S)-3-Hydroxydodecanoyl-CoA. (S)-3-Hydroxydodecanoyl-CoA <=> 2-trans-Dodecenoyl-CoA + H2O (R04170, EC 4.2.1.17). Catalysed by enoyl-CoA hydratase: XM1_4791, paaF.
(11) (S)-3-Hydroxydodecanoyl-CoA <=> 3-Oxododecanoyl-CoA. (S)-3-Hydroxydodecanoyl-CoA + NAD+ <=> 3-Oxododecanoyl-CoA + NADH + H+ (R04741, EC 1.1.1.35). Catalysed by 3-hydroxyacyl-CoA dehydrogenase: fadB.
(12) 3-Oxododecanoyl-CoA <=> Decanoyl-CoA + Acetyl-CoA. Decanoyl-CoA + Acetyl-CoA <=> CoA + 3-Oxododecanoyl-CoA (R04742, EC 2.3.1.16). Catalysed by acetyl-CoA acyltransferase: XM1_3884.
(13) Decanoyl-CoA => trans-Dec-2-enoyl-CoA. Decanoyl-CoA + FAD <=> trans-Dec-2-enoyl-CoA + FADH2 (R04754, EC 1.3.8.7). Catalysed by acyl-CoA dehydrogenase: XM1_2283, XM1_2277, XM1_3398.
(14) trans-Dec-2-enoyl-CoA <=> (S)-Hydroxydecanoyl-CoA. (S)-Hydroxydecanoyl-CoA <=> trans-Dec-2-enoyl-CoA + H2O (R04744, EC 4.2.1.17). Catalysed by enoyl-CoA hydratase: XM1_4791, paaF.
(15) (S)-Hydroxydecanoyl-CoA <=> 3-Oxodecanoyl-CoA. (S)-Hydroxydecanoyl-CoA + NAD+ <=> 3-Oxodecanoyl-CoA + NADH + H+ (R04743, EC 1.1.1.35). Catalysed by 3-hydroxyacyl-CoA dehydrogenase: fadB.
(16) 3-Oxodecanoyl-CoA <=> Octanoyl-CoA + Acetyl-CoA. Octanoyl-CoA + Acetyl-CoA <=> CoA + 3-Oxodecanoyl-CoA (R03778, EC 2.3.1.16). Catalysed by acetyl-CoA acyltransferase: XM1_3884.
(17) Octanoyl-CoA => trans-Oct-2-enoyl-CoA. Octanoyl-CoA + FAD <=> trans-Oct-2-enoyl-CoA + FADH2 (R03777, EC 1.3.8.7). Catalysed by acyl-CoA dehydrogenase: XM1_2283, XM1_2277, XM1_3398.
(18) trans-Oct-2-enoyl-CoA <=> (S)-3-Hydroxyoctanoyl-CoA. (S)-3-Hydroxyoctanoyl-CoA <=> trans-Oct-2-enoyl-CoA + H2O (R04746, EC 4.2.1.17). Catalysed by enoyl-CoA hydratase: XM1_4791, paaF.
(19) (S)-3-Hydroxyoctanoyl-CoA <=> 3-Oxooctanoyl-CoA. (S)-3-Hydroxyoctanoyl-CoA + NAD+ <=> 3-Oxooctanoyl-CoA + NADH + H+ (R04745, EC 1.1.1.35). Catalysed by 3-hydroxyacyl-CoA dehydrogenase: fadB.
(20) 3-Oxooctanoyl-CoA <=> Hexanoyl-CoA + Acetyl-CoA. Hexanoyl-CoA + Acetyl-CoA <=> CoA + 3-Oxooctanoyl-CoA (R04747, EC 2.3.1.16). Catalysed by acetyl-CoA acyltransferase: XM1_3884.
(21) Hexanoyl-CoA => trans-Hex-2-enoyl-CoA. Hexanoyl-CoA + FAD <=> trans-Hex-2-enoyl-CoA + FADH2 (R04751, EC 1.3.8.1, 1.3.8.7). Catalysed by butyryl-CoA dehydrogenase: mmgC (XM1_1678); acyl-CoA dehydrogenase: XM1_2283, XM1_2277, XM1_3398.
(22) trans-Hex-2-enoyl-CoA <=> (S)-Hydroxyhexanoyl-CoA. (S)-Hydroxyhexanoyl-CoA <=> trans-Hex-2-enoyl-CoA + H2O (R04749, EC 4.2.1.17). Catalysed by enoyl-CoA hydratase: XM1_4791, paaF.
(23) (S)-Hydroxyhexanoyl-CoA <=> 3-Oxohexanoyl-CoA. (S)-Hydroxyhexanoyl-CoA + NAD+ <=> 3-Oxohexanoyl-CoA + NADH + H+ (R04748, EC 1.1.1.35). Catalysed by 3-hydroxyacyl-CoA dehydrogenase: fadB.
(24) 3-Oxohexanoyl-CoA <=> Butanoyl-CoA + Acetyl-CoA. Acetyl-CoA + Butanoyl-CoA <=> CoA + 3-Oxohexanoyl-CoA (R01177, EC 2.3.1.16, 2.3.1.9). Catalysed by acetyl-CoA C-acetyltransferase: phbA (XM1_4431), atoB (XM1_1679), XM1_2487; acetyl-CoA acyltransferase: XM1_3884.
(25) Butanoyl-CoA => Crotonoyl-CoA. Butanoyl-CoA + FAD <=> FADH2 + Crotonoyl-CoA (R01175, EC 1.3.8.1, 1.3.8.7). Catalysed by butyryl-CoA dehydrogenase: mmgC; acyl-CoA dehydrogenase: XM1_2283, XM1_2277, XM1_3398.
(26) Crotonoyl-CoA <=> (S)-3-Hydroxybutanoyl-CoA. (S)-3-Hydroxybutanoyl-CoA <=> Crotonoyl-CoA + H2O (R03026, EC 4.2.1.17). Catalysed by enoyl-CoA hydratase: XM1_4791, paaF.
(27) (S)-3-Hydroxybutanoyl-CoA <=> Acetoacetyl-CoA. (S)-3-Hydroxybutanoyl-CoA + NAD+ <=> Acetoacetyl-CoA + NADH + H+ (R01975, EC 1.1.1.35). Catalysed by 3-hydroxyacyl-CoA dehydrogenase: fadB.
(28) Acetoacetyl-CoA <=> Acetyl-CoA. 2 Acetyl-CoA <=> CoA + Acetoacetyl-CoA (R00238, EC 2.3.1.16, 2.3.1.9). Catalysed by acetyl-CoA C-acetyltransferase: phbA, atoB, XM1_2487; acetyl-CoA acyltransferase: XM1_3884.

Further reactions:
- Hexadecanoic acid <=> Palmitoyl-CoA. ATP + Hexadecanoic acid + CoA <=> AMP + Palmitoyl-CoA + Diphosphate (R01280, EC 6.2.1.3). Catalysed by long-chain-fatty-acid---CoA ligase: XM1_3679, XM1_1686, XM1_3410.
- Glutaryl-CoA => Crotonoyl-CoA. Glutaryl-CoA + FAD <=> FADH2 + Crotonoyl-CoA + CO2 (R02487, EC 1.3.8.6). Catalysed by glutaryl-CoA dehydrogenase: gcdH (XM1_4141).
- Aldehyde <=> Fatty acid. Aldehyde + NAD+ + H2O <=> Fatty acid + NADH + H+ (R00631, EC 1.2.1.3). Catalysed by aldehyde dehydrogenase (NAD+): betB (XM1_3403), XM1_1680.
- Oxidized rubredoxin => Reduced rubredoxin. 2 Reduced rubredoxin + NAD+ + H+ <=> 2 Oxidized rubredoxin + NADH (R02000, EC 1.18.1.1). Catalysed by rubredoxin---NAD+ reductase: rubB (XM1_4310).

Modules complete in this genome:
- beta-Oxidation, acyl-CoA synthesis (M00086)
- beta-Oxidation (M00087)
